Peptidoglycan biosynthesis in Erwinia billingiae Eb661

Class: Cell wall biogenesis. Proteins placed by automatic annotation (unreviewed entries).

Member: D-alanine--D-alanine ligase (EC 6.3.2.4). Genes: ddl (EbC_07220, D8MN46)
  2 D-alanine + ATP = D-alanyl-D-alanine + ADP + phosphate + H(+) [RHEA:11224]
Member: UDP-N-acetylmuramate dehydrogenase (EC 1.3.1.98). Genes: murB (EbC_02490, D8MKX4)
  UDP-N-acetyl-alpha-D-muramate + NADP(+) = UDP-N-acetyl-3-O-(1-carboxyvinyl)-alpha-D-glucosamine + NADPH + H(+) [RHEA:12248]
Member: glutamate racemase (EC 5.1.1.3). Genes: murI (EbC_01800, D8MKQ5)
  L-glutamate = D-glutamate [RHEA:12813]
Member: UDP-N-acetylmuramoyl-L-alanine--D-glutamate ligase (EC 6.3.2.9). Genes: murD (EbC_07180, D8MN42)
  UDP-N-acetyl-alpha-D-muramoyl-L-alanine + D-glutamate + ATP = UDP-N-acetyl-alpha-D-muramoyl-L-alanyl-D-glutamate + ADP + phosphate + H(+) [RHEA:16429]
Member: UDP-N-acetylglucosamine 1-carboxyvinyltransferase (EC 2.5.1.7). Genes: murA (EbC_40250, D8MXJ9)
  phosphoenolpyruvate + UDP-N-acetyl-alpha-D-glucosamine = UDP-N-acetyl-3-O-(1-carboxyvinyl)-alpha-D-glucosamine + phosphate [RHEA:18681]
Member: UDP-N-acetylmuramate--L-alanine ligase (EC 6.3.2.8). Genes: murC (EbC_07210, D8MN45)
  UDP-N-acetyl-alpha-D-muramate + L-alanine + ATP = UDP-N-acetyl-alpha-D-muramoyl-L-alanine + ADP + phosphate + H(+) [RHEA:23372]
Member: UDP-N-acetylmuramoyl-L-alanyl-D-glutamate--2,6-diaminopimelate ligase (EC 6.3.2.13). Genes: murE (EbC_07150, D8MN39)
  UDP-N-acetyl-alpha-D-muramoyl-L-alanyl-D-glutamate + meso-2,6-diaminopimelate + ATP = UDP-N-acetyl-alpha-D-muramoyl-L-alanyl-gamma-D-glutamyl-meso-2,6-diaminopimelate + ADP + phosphate + H(+) [RHEA:23676]
Member: peptidoglycan glycosyltransferase (EC 2.4.99.28). Genes: ftsW (EbC_07190, D8MN43), mrcB (EbC_07920, D8MNB6), mrdB (EbC_12470, D8MPM1), pbpC (EbC_33810, D8MVQ5), mtgA (EbC_40430, D8MXL7), mrcA (EbC_41960, D8MY20)
  [GlcNAc-(1->4)-Mur2Ac(oyl-L-Ala-gamma-D-Glu-L-Lys-D-Ala-D-Ala)](n)-di-trans,octa-cis-undecaprenyl diphosphate + beta-D-GlcNAc-(1->4)-Mur2Ac(oyl-L-Ala-gamma-D-Glu-L-Lys-D-Ala-D-Ala)-di-trans,octa-cis-undecaprenyl diphosphate = [GlcNAc-(1->4)-Mur2Ac(oyl-L-Ala-gamma-D-Glu-L-Lys-D-Ala-D-Ala)](n+1)-di-trans,octa-cis-undecaprenyl diphosphate + di-trans,octa-cis-undecaprenyl diphosphate + H(+) [RHEA:23708]
Member: UDP-N-acetylmuramoyl-tripeptide--D-alanyl-D-alanine ligase (EC 6.3.2.10). Genes: mra (EbC_07160, D8MN40)
  D-alanyl-D-alanine + UDP-N-acetyl-alpha-D-muramoyl-L-alanyl-gamma-D-glutamyl-meso-2,6-diaminopimelate + ATP = UDP-N-acetyl-alpha-D-muramoyl-L-alanyl-gamma-D-glutamyl-meso-2,6-diaminopimeloyl-D-alanyl-D-alanine + ADP + phosphate + H(+) [RHEA:28374]
Member: phospho-N-acetylmuramoyl-pentapeptide-transferase (EC 2.7.8.13). Genes: mraY (EbC_07170, D8MN41)
  UDP-N-acetyl-alpha-D-muramoyl-L-alanyl-gamma-D-glutamyl-meso-2,6-diaminopimeloyl-D-alanyl-D-alanine + di-trans,octa-cis-undecaprenyl phosphate = di-trans,octa-cis-undecaprenyl diphospho-N-acetyl-alpha-D-muramoyl-L-alanyl-D-glutamyl-meso-2,6-diaminopimeloyl-D-alanyl-D-alanine + UMP [RHEA:28386]
Member: undecaprenyldiphospho-muramoylpentapeptide beta-N-acetylglucosaminyltransferase (EC 2.4.1.227). Genes: murG (EbC_07200, D8MN44)
  di-trans,octa-cis-undecaprenyl diphospho-N-acetyl-alpha-D-muramoyl-L-alanyl-D-glutamyl-meso-2,6-diaminopimeloyl-D-alanyl-D-alanine + UDP-N-acetyl-alpha-D-glucosamine = di-trans,octa-cis-undecaprenyl diphospho-[N-acetyl-alpha-D-glucosaminyl-(1->4)]-N-acetyl-alpha-D-muramoyl-L-alanyl-D-glutamyl-meso-2,6-diaminopimeloyl-D-alanyl-D-alanine + UDP + H(+) [RHEA:31227]
Other members. Genes: ftsI (EbC_07140, D8MN38), EbC_08790 (D8MNK3), dacA (EbC_12450, D8MPL9), mrdA (EbC_12480, D8MPM2), ybiS (EbC_13680, D8MPZ2), dacC (EbC_14560, D8MQ80), EbC_15170 (D8MQE1), mviN (EbC_16310, D8MQQ5), EbC_19070 (D8MRI1), dacD (EbC_28910, D8MUB5), ftsI (EbC_36010, D8MWC5), mrdA (EbC_37590, D8MWT3)
